EMBL GEMs Bartonella bacilliformis KC583 KC583 ATCC 35685: Threonine and Lysine Metabolism
Organism: Bartonella bacilliformis KC583 KC583 ATCC 35685
10 reactions and 10 genes.
The model file names no subsystems; reactions are grouped by the subsystem or pathway that their identifiers have in BiGG, VMH, KEGG or MetaCyc, so a group may be only a fragment of its pathway.

- L-Aspartate 4-semialdehyde + NADP+ + Phosphate ⇌ 4-Phospho-L-aspartate + H+ + NADPH in the cytosol. Aspartate-semialdehyde dehydrogenase (EC 1.2.1.11), encoded by BARBAKC583_RS05340 [WP_005767683_1].
- L-Aspartate + ATP ⇌ 4-Phospho-L-aspartate + ADP in the cytosol. Aspartate kinase (EC 2.7.2.4), encoded by BARBAKC583_RS01775 [WP_005766353_1].
- L-Allo-threonine + NADP+ ⇌ L-2-Amino-3-oxobutanoate + H+ + NADPH in the cytosol. L-allo-threonine dehydrogenase (EC 1.1.1.381), no gene assigned.
- L-Aspartate 4-semialdehyde + Pyruvate → 2,3-Dihydrodipicolinate + H+ + 2 H2O in the cytosol. Dihydrodipicolinate synthase, encoded by dapA [WP_005766524_1].
- 2,3-Dihydrodipicolinate + H+ + NADPH → NADP+ + 2,3,4,5-Tetrahydrodipicolinate in the cytosol. Dihydrodipicolinate reductase (NADPH) (EC 1.3.1.26), encoded by dapB [WP_005767613_1].
- H2O + Succinyl-CoA + 2,3,4,5-Tetrahydrodipicolinate → CoA + N-Succinyl-2-L-amino-6-oxoheptanedioate in the cytosol. Tetrahydrodipicolinate succinylase (EC 2.3.1.117), encoded by dapD [WP_005768109_1].
- 2-Oxoglutarate + N-Succinyl-LL-2,6-diaminoheptanedioate ⇌ L-Glutamate + N-Succinyl-2-L-amino-6-oxoheptanedioate in the cytosol. Succinyldiaminopimelate transaminase (EC 2.6.1.17), encoded by BARBAKC583_RS06280 [WP_005768054_1].
- H2O + N-Succinyl-LL-2,6-diaminoheptanedioate → LL-2,6-Diaminoheptanedioate + Succinate in the cytosol. Succinyl-diaminopimelate desuccinylase (EC 3.5.1.18), encoded by dapE [WP_005768126_1].
- LL-2,6-Diaminoheptanedioate ⇌ Meso-2,6-Diaminoheptanedioate in the cytosol. Diaminopimelate epimerase (EC 5.1.1.7), encoded by dapF [WP_005765704_1].
- Meso-2,6-Diaminoheptanedioate + H+ → CO2 + L-Lysine in the cytosol. Diaminopimelate decarboxylase (EC 4.1.1.20), encoded by lysA [WP_005765777_1] or BARBAKC583_RS03685 [WP_005767039_1].

Genes: BARBAKC583_RS05340, BARBAKC583_RS01775, lysA, BARBAKC583_RS03685, dapF, dapB, dapA, dapE, BARBAKC583_RS06280, dapD